Organism: Lacunisphaera limnophila. Proteins placed by automatic annotation (unreviewed entries).

Other members. Genes: punA (Verru16b_03577, A0A1D8B000)

Pathway: purine nucleoside salvage (purine metabolism) in Lacunisphaera limnophila.
